Organism: Paramagnetospirillum kuznetsovii. Proteins placed by automatic annotation (unreviewed entries).

Sub-pathway: L-cysteine from L-serine
Step 1 of 2: serine O-acetyltransferase (EC 2.3.1.30). Genes: cysE (CU669_17965, A0A364NTV1), cysE (CU669_13630, A0A364NWJ7)
  L-serine + acetyl-CoA = O-acetyl-L-serine + CoA [RHEA:24560]

Pathway: L-cysteine biosynthesis (amino-acid biosynthesis) in Paramagnetospirillum kuznetsovii.
